Receptor: LRP10
Organism: Ovis aries

Ligands in cell-cell communication lists:
- APP (Amyloid-beta precursor protein (Fragment)): listed by ConnectomeDB2025; inferred from the human pair; PMID 22734645